Organism: Populus trichocarpa
Source: PlantRegMap
Method: promoter scan with the factor's binding motif, no further support

Genes with the motif in their promoter (496):
Potri.001G006200, Potri.001G018200, Potri.001G019800, Potri.001G041800, Potri.001G057900, Potri.001G078400, Potri.001G092800, Potri.001G100100, Potri.001G102400, Potri.001G107600, Potri.001G108700, Potri.001G113300, Potri.001G121100, Potri.001G127600, Potri.001G127700, Potri.001G138600, Potri.001G144700, Potri.001G147700, Potri.001G162000, Potri.001G162700, Potri.001G169500, Potri.001G178900, Potri.001G186500, Potri.001G195100, Potri.001G195600,
Potri.001G196200, Potri.001G200900, Potri.001G220700, Potri.001G221200, Potri.001G222400, Potri.001G225800, Potri.001G227000, Potri.001G249400, Potri.001G254000, Potri.001G260100, Potri.001G262800, Potri.001G263400, Potri.001G268000, Potri.001G285200, Potri.001G289400, Potri.001G299600, Potri.001G300700, Potri.001G305100, Potri.001G310100, Potri.001G315800, Potri.001G319500, Potri.001G337100, Potri.001G344400, Potri.001G349900, Potri.001G356800,
Potri.001G357000, Potri.001G358700, Potri.001G366400, Potri.001G378000, Potri.001G380200, Potri.001G383600, Potri.001G395000, Potri.001G400500, Potri.001G402600, Potri.001G431500, Potri.001G440100, Potri.001G466300, Potri.001G466800, Potri.002G001900, Potri.002G002000, Potri.002G004100, Potri.002G024200, Potri.002G026700, Potri.002G032600, Potri.002G037900, Potri.002G040700, Potri.002G058100, Potri.002G069900, Potri.002G082000, Potri.002G086100,
Potri.002G092100, Potri.002G093500, Potri.002G097800, Potri.002G104200, Potri.002G104900, Potri.002G110700, Potri.002G118700, Potri.002G132100, Potri.002G132600, Potri.002G144600, Potri.002G148400, Potri.002G154800, Potri.002G162000, Potri.002G168700, Potri.002G192500, Potri.002G197700, Potri.002G198000, Potri.002G226400, Potri.002G226600, Potri.002G243100, Potri.002G243200, Potri.002G244000, Potri.002G261700, Potri.003G020200, Potri.003G023500,
Potri.003G028700, Potri.003G033200, Potri.003G040500, Potri.003G041200, Potri.003G050400, Potri.003G050700, Potri.003G053200, Potri.003G054700, Potri.003G064700, Potri.003G070200, Potri.003G072900, Potri.003G073000, Potri.003G085300, Potri.003G086600, Potri.003G093400, Potri.003G094800, Potri.003G111800, Potri.003G113700, Potri.003G114200, Potri.003G129000, Potri.003G167500, Potri.003G168800, Potri.003G172500, Potri.003G176200, Potri.003G177200,
Potri.003G179700, Potri.003G190000, Potri.003G191100, Potri.003G202800, Potri.004G001800, Potri.004G012600, Potri.004G016900, Potri.004G026500, Potri.004G033300, Potri.004G034100, Potri.004G046800, Potri.004G048900, Potri.004G050500, Potri.004G055100, Potri.004G055900, Potri.004G077900, Potri.004G080300, Potri.004G085300, Potri.004G100100, Potri.004G105100, Potri.004G118100, Potri.004G119400, Potri.004G130200, Potri.004G141200, Potri.004G142700,
Potri.004G146600, Potri.004G149000, Potri.004G151000, Potri.004G154400, Potri.004G170100, Potri.004G170900, Potri.004G172300, Potri.004G172600, Potri.004G185100, Potri.004G199200, Potri.004G207100, Potri.004G212400, Potri.004G212800, Potri.004G217700, Potri.004G227600, Potri.004G228200, Potri.005G001100, Potri.005G003700, Potri.005G030600, Potri.005G054200, Potri.005G058800, Potri.005G071600, Potri.005G071700, Potri.005G073200, Potri.005G084800,
Potri.005G098000, Potri.005G128500, Potri.005G136000, Potri.005G137100, Potri.005G140300, Potri.005G146100, Potri.005G150600, Potri.005G151700, Potri.005G155100, Potri.005G157400, Potri.005G158000, Potri.005G176500, Potri.005G178700, Potri.005G180100, Potri.005G187100, Potri.005G200900, Potri.005G204000, Potri.005G218900, Potri.005G222400, Potri.005G222800, Potri.005G232900, Potri.005G248300, Potri.005G248800, Potri.005G250100, Potri.006G001400,
Potri.006G017500, Potri.006G031100, Potri.006G039400, Potri.006G045500, Potri.006G049600, Potri.006G077800, Potri.006G085700, Potri.006G086400, Potri.006G091800, Potri.006G099900, Potri.006G100800, Potri.006G104400, Potri.006G105900, Potri.006G125800, Potri.006G145800, Potri.006G177800, Potri.006G190300, Potri.006G199400, Potri.006G208400, Potri.006G217100, Potri.006G219800, Potri.006G239100, Potri.006G252700, Potri.006G269400, Potri.006G276900,
Potri.006G280600, Potri.007G011900, Potri.007G014600, Potri.007G036900, Potri.007G049200, Potri.007G057400, Potri.007G067000, Potri.007G071500, Potri.007G080800, Potri.007G082200, Potri.007G096400, Potri.007G105800, Potri.007G116300, Potri.007G124200, Potri.007G124600, Potri.007G125600, Potri.007G125900, Potri.007G138400, Potri.008G019800, Potri.008G038500, Potri.008G042300, Potri.008G050700, Potri.008G053100, Potri.008G064800, Potri.008G066200,
Potri.008G066300, Potri.008G069900, Potri.008G082900, Potri.008G090400, Potri.008G096000, Potri.008G096700, Potri.008G096800, Potri.008G103900, Potri.008G104200, Potri.008G106300, Potri.008G109000, Potri.008G116900, Potri.008G129800, Potri.008G131200, Potri.008G132400, Potri.008G140600, Potri.008G153600, Potri.008G154800, Potri.008G157900, Potri.008G158000, Potri.008G165600, Potri.008G171200, Potri.008G171400, Potri.008G173100, Potri.008G175800,
Potri.008G176300, Potri.008G183600, Potri.008G185000, Potri.008G187900, Potri.008G212300, Potri.009G007800, Potri.009G008700, Potri.009G021400, Potri.009G027700, Potri.009G039600, Potri.009G041800, Potri.009G054800, Potri.009G073100, Potri.009G076100, Potri.009G083800, Potri.009G099400, Potri.009G102900, Potri.009G106500, Potri.009G115200, Potri.009G117500, Potri.009G126600, Potri.009G128800, Potri.009G140900, Potri.009G149600, Potri.010G013400,
Potri.010G025500, Potri.010G039200, Potri.010G042700, Potri.010G051700, Potri.010G052700, Potri.010G053300, Potri.010G058500, Potri.010G058600, Potri.010G065800, Potri.010G066900, Potri.010G084500, Potri.010G090200, Potri.010G090300, Potri.010G097700, Potri.010G099900, Potri.010G136800, Potri.010G149000, Potri.010G164600, Potri.010G177600, Potri.010G183700, Potri.010G187100, Potri.010G194400, Potri.010G195000, Potri.010G195700, Potri.010G203000,
Potri.010G206700, Potri.010G245200, Potri.011G003600, Potri.011G011500, Potri.011G028800, Potri.011G029000, Potri.011G029700, Potri.011G033800, Potri.011G034300, Potri.011G035800, Potri.011G035900, Potri.011G036400, Potri.011G057300, Potri.011G066000, Potri.011G071200, Potri.011G071500, Potri.011G071900, Potri.011G077400, Potri.011G081200, Potri.011G084000, Potri.011G088500, Potri.011G094800, Potri.011G140200, Potri.011G146200, Potri.011G165800,
Potri.012G009300, Potri.012G022800, Potri.012G024600, Potri.012G027500, Potri.012G029400, Potri.012G050700, Potri.012G051000, Potri.012G053100, Potri.012G061200, Potri.012G079000, Potri.012G081900, Potri.012G088400, Potri.012G095000, Potri.012G097600, Potri.012G099700, Potri.012G117400, Potri.012G120000, Potri.012G129700, Potri.012G140000, Potri.012G140100, Potri.012G140600, Potri.013G002700, Potri.013G041900, Potri.013G043600, Potri.013G043800,
Potri.013G090200, Potri.013G094900, Potri.013G099800, Potri.013G103800, Potri.013G145400, Potri.013G148900, Potri.013G154200, Potri.014G001200, Potri.014G001700, Potri.014G005600, Potri.014G013900, Potri.014G020800, Potri.014G021200, Potri.014G037000, Potri.014G040400, Potri.014G041700, Potri.014G042200, Potri.014G044800, Potri.014G061700, Potri.014G064000, Potri.014G067800, Potri.014G073000, Potri.014G074100, Potri.014G075900, Potri.014G076400,
Potri.014G085800, Potri.014G087400, Potri.014G090700, Potri.014G093300, Potri.014G100800, Potri.014G104200, Potri.014G115300, Potri.014G120000, Potri.014G121200, Potri.014G125300, Potri.014G128500, Potri.014G130000, Potri.014G130300, Potri.014G131300, Potri.014G140700, Potri.014G155000, Potri.014G156400, Potri.014G178000, Potri.014G193000, Potri.014G195500, Potri.015G013100, Potri.015G013700, Potri.015G016600, Potri.015G018800, Potri.015G023300,
Potri.015G034000, Potri.015G042900, Potri.015G044200, Potri.015G046500, Potri.015G071900, Potri.015G080600, Potri.015G087400, Potri.015G109900, Potri.015G143600, Potri.016G008300, Potri.016G020000, Potri.016G032100, Potri.016G047700, Potri.016G049700, Potri.016G052200, Potri.016G061900, Potri.016G068400, Potri.016G069600, Potri.016G091300, Potri.016G106000, Potri.016G107500, Potri.016G107800, Potri.016G116800, Potri.016G120000, Potri.017G006500,
Potri.017G010700, Potri.017G011700, Potri.017G045100, Potri.017G052300, Potri.017G075200, Potri.017G088900, Potri.018G006000, Potri.018G008700, Potri.018G017700, Potri.018G019900, Potri.018G060900, Potri.018G061500, Potri.018G063300, Potri.018G067800, Potri.018G074900, Potri.018G097200, Potri.018G102600, Potri.018G105900, Potri.018G110700, Potri.018G115300, Potri.018G118600, Potri.019G015500, Potri.019G030700, Potri.019G048100, Potri.019G049000,
Potri.019G072300, Potri.019G079400, Potri.019G089400, Potri.019G115400, Potri.019G122600, Potri.T009300, Potri.T013100, Potri.T015800, Potri.T044400, Potri.T050600, Potri.T071100, Potri.T085400, Potri.T106100, Potri.T112400, Potri.T115400, Potri.T116000, Potri.T125400, Potri.T137100, Potri.T171000, Potri.T172900, Potri.T179900

Regulon: Potri.013G113100 targets
